Organism: Rattus norvegicus (translated from human by orthology)

Regulation collected from pathway and interaction resources:
- A6KS11 acts on [this gene product] [Cellinker; PMID 32589946]
- ENSRNOG00000062907 acts on [this gene product] [Cellinker; PMID 32589946]
- Il18r1 acts on [this gene product] [Cellinker; PMID 32589946]
- Lrrc4 (Leucine-rich repeat-containing protein 4) acts on [this gene product] [Cellinker; PMID 32589946]
- Pirb acts on [this gene product] [Cellinker; PMID 32589946]

Target: Neto2
Identifier: C6K2K4
Protein name: Neuropilin and tolloid-like protein 2